PCYT1A
Organism: Homo sapiens
Evidence: text mining, prediction, high-throughput screens or automatic expansion of pathway diagrams; not curated as such by hand
Identifier: P49585
Protein name: Choline-phosphate cytidylyltransferase A

Text-mined or predicted regulation:
1. CDK1 (Cyclin-dependent kinase 1) acts on PCYT1A [NetworKIN; PMID 17570479]
2. CDK2 (Cyclin-dependent kinase 2) acts on PCYT1A [NetworKIN; PMID 17570479]
3. GSK3B (Glycogen synthase kinase-3 beta) acts on PCYT1A [NetworKIN; PMID 17570479]
4. MAPK10 (Mitogen-activated protein kinase 10) acts on PCYT1A [NetworKIN; PMID 17570479]
5. PRKCB (Protein kinase C beta type) acts on PCYT1A [NetworKIN; PMID 17570479]
6. LHX2 (LIM/homeobox protein Lhx2) induces transcription of PCYT1A [ExTRI; PMID 10216289]
7. Transcription factors without a cited paper, each regulates transcription of PCYT1A: ADNP, ARID2, ATF3, ATF4, BACH1, CBX2, CDX2, CEBPB, E2F4, E2F5, ELF3, EOMES, ESR1, ESR2, ETV4, FOS, FOSL1, FOSL2, FOXJ2, HBP1, HES1, HNF1B, HOXA9, JUN, JUND, KLF3, KLF5, LEF1, MAFG, MBD3, MEF2B, MEIS2, NCOA3, NFE2L2, NR1H2, NR2C2, NR2F6, NR3C1, NR4A1, NR5A2, ONECUT1, PAX6, PBX2, PGR, PKNOX1, PPARG, PRDM1, SMAD3, SMAD4, SOX13, SOX6, SRF, STAT2, TCF7L2, TEAD4, TGIF2, USF2, ZC3H8, ZNF217, ZNF24, ZNF263, ZNF318, ZNF384, ZNF589, ZNF766 [ReMap, DoRothEA confidence D]; CEBPA, CTCF, EGR1, FOXA1, HNF4A, TFAP2C [PAZAR, DoRothEA confidence D]; CLOCK, PROX1 [JASPAR, ReMap, DoRothEA confidence C]; ETV6, TEAD1, ZNF584 [ARACNe-GTEx, ReMap, DoRothEA confidence C]; GABPA [ENCODE-proximal]
8. Phosphorylation at Ser315 by CDK2 [KEA; PMID 17570479]; GSK3B [KEA; PMID 17570479]; MAPK10 [KEA; PMID 17570479]
9. Phosphorylation at Ser319 by CDK1 [KEA; PMID 17570479]; GSK3B [KEA; PMID 17570479]; MAPK10 [KEA; PMID 17570479]
10. Phosphorylation at Ser323 by CDK1 [KEA; PMID 17570479]
11. Phosphorylation at Ser329 by CDK2 [KEA; PMID 17570479]; GSK3B [KEA; PMID 17570479]; MAPK10 [KEA; PMID 17570479]
12. Phosphorylation at Ser331 by CDK1 [KEA; PMID 17570479]; GSK3B [KEA; PMID 17570479]
13. Phosphorylation at Ser333 by PRKCB [KEA; PMID 17570479]
14. Phosphorylation at Ser343 by CDK2 [KEA; PMID 17570479]; GSK3B [KEA; PMID 17570479]; MAPK10 [KEA; PMID 17570479]
15. Phosphorylation at Ser347 by CDK1 [KEA; PMID 17570479]; GSK3B [KEA; PMID 17570479]